UMP biosynthesis via de novo pathway in Vulcanisaeta distributa DSM 14429

Class: Pyrimidine metabolism. Proteins placed by automatic annotation (unreviewed entries).

Sub-pathway: (S)-dihydroorotate from bicarbonate
Step 1 of 3: carbamoyl-phosphate synthase (glutamine-hydrolyzing) (EC 6.3.5.5); glutaminase (EC 3.5.1.2). Genes: carA (Vdis_0204, E1QT25)
  hydrogencarbonate + L-glutamine + 2 ATP + H2O = carbamoyl phosphate + L-glutamate + 2 ADP + phosphate + 2 H(+) [RHEA:18633]
  L-glutamine + H2O = L-glutamate + NH4(+) [RHEA:15889]
Step 2 of 3: aspartate carbamoyltransferase (EC 2.1.3.2). Genes: pyrB (Vdis_1104, E1QQJ7)
  carbamoyl phosphate + L-aspartate = N-carbamoyl-L-aspartate + phosphate + H(+) [RHEA:20013]
Step 3 of 3: dihydroorotase (EC 3.5.2.3). Genes: pyrC (Vdis_0234, E1QT54)
  (S)-dihydroorotate + H2O = N-carbamoyl-L-aspartate + H(+) [RHEA:24296]

Sub-pathway: UMP from orotate
Step 1 of 2: orotate phosphoribosyltransferase (EC 2.4.2.10). Genes: pyrE (Vdis_1106, E1QQJ9)
  orotidine 5'-phosphate + diphosphate = orotate + 5-phospho-alpha-D-ribose 1-diphosphate [RHEA:10380]

Not placed at a step:
Other members. Genes: Vdis_1107 (E1QQK0)
